MapMan bin: Protein biosynthesis > organelle machinery > mitochondrial ribosome > small ribosomal subunit proteome > component mtRPS11
Species: Solanum lycopersicum
Database: MapMan bin assignment (PLAZA 5.0)
Identifier: 17.7.1.2.9
Parent bin: Protein biosynthesis > organelle machinery > mitochondrial ribosome > small ribosomal subunit proteome

Genes assigned to this bin (1):
- Solyc08g075720.3
